# Pa2g4
Organism: Rattus norvegicus (translated from human by orthology)
Evidence: text mining, prediction, high-throughput screens or automatic expansion of pathway diagrams; not curated as such by hand
Identifier: Q6AYD3
Protein name: Proliferation-associated protein 2G4

Text-mined or predicted regulation:
1. A0A0G2K2H2 acts on Pa2g4 [REACH; PMID 23361053]
2. Bdnf (Neurotrophic factor BDNF precursor form) acts on Pa2g4 [REACH, Sparser; PMID 21145366]
3. Csnk2a2 acts on Pa2g4 [NetworKIN; PMID 17570479]
4. Ngf (Beta-nerve growth factor) acts on Pa2g4 [REACH, Sparser; PMID 21145366]
5. Nrg1 acts on Pa2g4 [REACH; PMID 23840586]
6. A0A0G2JSI8 induces transcription of Pa2g4 [ExTRI; PMID 12165860, 16254079]
7. Nrg1 induces transcription of Pa2g4 [ExTRI; PMID 15073182, 18283314]
8. Transcription factors without a cited paper, each regulates transcription of Pa2g4: A0A8I5ZY95 [RegNetwork, TRED, DoRothEA confidence D]; E2f4 [ARACNe-GTEx, PAZAR, DoRothEA confidence D]; Ets1, Hnf4a, Mitf, Tfap2c, Zfp263 [PAZAR, DoRothEA confidence D]; Myc [ARACNe-GTEx, RegNetwork, TRED, DoRothEA confidence D]; Six5 [ReMap, DoRothEA confidence D]
9. Phosphorylation at Thr261 by A0A0G2K2H2 [REACH; PMID 23361053]
10. Phosphorylation at Ser360 by Nrg1 [REACH; PMID 23840586]; Bdnf [REACH, Sparser; PMID 21145366]; Ngf [REACH, Sparser; PMID 21145366]